Glycerol degradation via glycerol kinase pathway in Roseicella aquatilis

Class: Polyol metabolism. Proteins placed by automatic annotation (unreviewed entries).

Sub-pathway: sn-glycerol 3-phosphate from glycerol
Step 1 of 1: glycerol kinase (EC 2.7.1.30). Genes: glpK (EXY23_26530, A0A4R4D2Y5)
  glycerol + ATP = sn-glycerol 3-phosphate + ADP + H(+) [RHEA:21644]
